Organism: Leptospira santarosai str. MOR084. Proteins placed by automatic annotation (unreviewed entries).

Sub-pathway: L-threonine from L-aspartate
Step 1 of 5: aspartate kinase (EC 2.7.2.4). Genes: LEP1GSC179_2932 (A0A0E2BIL7)
  L-aspartate + ATP = 4-phospho-L-aspartate + ADP [RHEA:23776]
Step 3 of 5: homoserine dehydrogenase (EC 1.1.1.3). Genes: LEP1GSC179_3249 (A0A0E2BGT8)
  L-homoserine + NADP(+) = L-aspartate 4-semialdehyde + NADPH + H(+) [RHEA:15761]
Step 4 of 5: homoserine kinase (EC 2.7.1.39). Genes: thrB (LEP1GSC179_0365, A0A0E2BAQ0)
  L-homoserine + ATP = O-phospho-L-homoserine + ADP + H(+) [RHEA:13985]

Not placed at a step:
Other members. Genes: asd (LEP1GSC179_0953, A0A0E2BKW9)

Pathway: L-threonine biosynthesis (amino-acid biosynthesis) in Leptospira santarosai str. MOR084.
